Oxidative phosphorylation - Natronobacterium gregoryi
KEGG pathway nge00190
Organism: Natronobacterium gregoryi (Prokaryotes > Archaea > Methanobacteriota > Natronobacterium)
The steps and any description are KEGG's general ones. This genome's genes are matched to them by orthology.
Class: Metabolism > Energy metabolism

Reactions
Succinate + Quinone => Fumarate + Hydroquinone. Quinone + Succinate <=> Hydroquinone + Fumarate (R02164, EC 1.3.5.1). Catalysed by succinate dehydrogenase flavoprotein subunit: Natgr_0478, Natgr_0493; succinate dehydrogenase iron-sulfur subunit: Natgr_0492; succinate dehydrogenase cytochrome b subunit: Natgr_0490; succinate dehydrogenase membrane anchor subunit: Natgr_0491.
Ubiquinone + NADH + H+ => Ubiquinol + NAD+. Ubiquinone + NADH + H+ + 4 H+ <=> Ubiquinol + NAD+ + 4 H+ (R11945, EC 7.1.1.2). Catalysed by NADH-quinone oxidoreductase subunit A: Natgr_0867; NADH-quinone oxidoreductase subunit H: Natgr_0864; NADH-quinone oxidoreductase subunit I: Natgr_0863; NADH-quinone oxidoreductase subunit J: Natgr_0861; NADH-quinone oxidoreductase subunit K: Natgr_0860; NADH-quinone oxidoreductase subunit L: Natgr_0859; NADH-quinone oxidoreductase subunit N: Natgr_0857; NADH-quinone oxidoreductase subunit C/D: Natgr_0759, Natgr_0865.

Other genes on the map
Natgr_0866: NADH-quinone oxidoreductase,
Natgr_0179: NADH dehydrogenase, FAD-containing subunit [K03885; EC 1.6.5.9]
Natgr_0719: NADH dehydrogenase, FAD-containing subunit [K03885; EC 1.6.5.9]
Natgr_0675: protoheme IX farnesyltransferase [K02257; EC 2.5.1.141]
Natgr_1827: heme/copper-type cytochrome/quinol oxidase, subunit 1 [K02274; EC 7.1.1.9]
Natgr_0137: heme/copper-type cytochrome/quinol oxidase, subunit 1 [K15408; EC 7.1.1.9]
Natgr_0042: heme/copper-type cytochrome/quinol oxidases, subunit 2 [K02275; EC 7.1.1.9]
Natgr_0138: cytochrome c oxidase, subunit II [K02275; EC 7.1.1.9]
Natgr_1826: heme/copper-type cytochrome/quinol oxidases, subunit 2 [K02275; EC 7.1.1.9]
Natgr_0392: uncharacterized protein required for cytochrome oxidase assembly [K02259; EC 1.17.99.9]
Natgr_0317: cytochrome bd-type quinol oxidase, subunit 1 [K00425; EC 7.1.1.7]
Natgr_3146: cytochrome bd-type quinol oxidase, subunit 1 [K00425; EC 7.1.1.7]
Natgr_0318: cytochrome bd-type quinol oxidase, subunit 2 [K00426; EC 7.1.1.7]
Natgr_3145: cytochrome d oxidase cyd, subunit II [K00426; EC 7.1.1.7]
Natgr_1976: ATP synthase,
Natgr_1975: ATP synthase,
Natgr_1978: ATP synthase A1,

Modules complete in this genome
Succinate dehydrogenase, prokaryotes (M00149)
Cytochrome c oxidase, prokaryotes (M00155)
V/A-type ATPase, prokaryotes (M00159)
